Target: Unc13b
Organism: Mus musculus (translated from human by orthology)
Evidence: text mining, prediction, high-throughput screens or automatic expansion of pathway diagrams; not curated as such by hand
Identifier: E9Q263

Text-mined or predicted regulation:
Cdk1 (Cyclin-dependent kinase 1) acts on Unc13b [NetworKIN; PMID 17570479]
Gsk3b (Glycogen synthase kinase-3 beta) acts on Unc13b [NetworKIN; PMID 17570479]
Mapk14 (Mitogen-activated protein kinase 14) acts on Unc13b [NetworKIN; PMID 17570479]
Transcription factors without a cited paper, each regulates transcription of Unc13b: Cebpa, Ctcf, Egr1, Esr1, Foxa1, Gata2, Hnf4a, Prdm14, Spi1, Stat1, Tfap2c [PAZAR, DoRothEA confidence D]; Gata3 [JASPAR, PAZAR, DoRothEA confidence C]; Grhl2, Mafb, Pdx1, Relb, Rfx5 [ReMap, DoRothEA confidence D]